Citric Acid Cycle in Aquamicrobium aerolatum DSM 21857
Subsystem of EMBL GEMs Aquamicrobium aerolatum DSM 21857, a genome-scale metabolic model of Aquamicrobium aerolatum DSM 21857. It holds 9 reactions and 9 genes.
The model file names no subsystems; reactions are grouped by the subsystem or pathway that their identifiers have in BiGG, VMH, KEGG or MetaCyc, so a group may be only a fragment of its pathway.

reaction | equation | compartment | EC | gene rule | PMID
Oxoglutarate dehydrogenase (dihydrolipoamide S-succinyltransferase) | CoA + S Succinyldihydrolipoamide → Succinyl-CoA + Dihydrolipoamide | cytosol | 2.3.1.61 | WP_091518556.1 | -
Succinyl-CoA synthetase (ADP-forming) | ATP + CoA + Succinate ⇌ ADP + Phosphate + Succinyl-CoA | cytosol | 6.2.1.5 | WP_091518548.1 and WP_091518550.1 | -
Fumarase | Fumarate + H2O ⇌ L-Malate | cytosol | 4.2.1.2 | WP_091519265.1 or WP_091520000.1 | -
Malate dehydrogenase | L-Malate + NAD+ ⇌ H+ + NADH + Oxaloacetate | cytosol | 1.1.1.37 | WP_091518546.1 | -
Citrate synthase | Acetyl-CoA + H2O + Oxaloacetate → Citrate + CoA + H+ | cytosol | 2.3.3.3 | WP_091519498.1 | -
Aconitase | Citrate ⇌ Isocitrate | cytosol | 4.2.1.3 | WP_091518712.1 | -
Aconitase (half-reaction B, Isocitrate hydro-lyase) | Cis-Aconitate + H2O ⇌ Isocitrate | cytosol | 4.2.1.3 | WP_091518712.1 | -
Isocitrate dehydrogenase (NADP) | Isocitrate + NADP+ ⇌ 2-Oxoglutarate + CO2 + NADPH | cytosol | 1.1.1.42 | WP_091520124.1 | -
Aconitase (half-reaction A, Citrate hydro-lyase) | Citrate ⇌ Cis-Aconitate + H2O | cytosol | 4.2.1.3 | WP_091518712.1 | -